D-alanine biosynthesis in Nonomuraea diastatica

Class: Amino-acid biosynthesis. Proteins placed by automatic annotation (unreviewed entries).

Sub-pathway: D-alanine from L-alanine
Step 1 of 1: alanine racemase (EC 5.1.1.1). Genes: alr (E1294_18210, A0A4R4WPZ6)
  L-alanine = D-alanine [RHEA:20249]
